L-methionine biosynthesis via salvage pathway in Pyrodictium occultum

Class: Amino-acid biosynthesis. Proteins placed by automatic annotation (unreviewed entries).

Sub-pathway: S-methyl-5-thio-alpha-D-ribose 1-phosphate from S-methyl-5'-thioadenosine (phosphorylase route)
Step 1 of 1: S-methyl-5'-thioadenosine phosphorylase (EC 2.4.2.28). Genes: mtnP (CF15_02840, A0A0V8RUM4)
  S-methyl-5'-thioadenosine + phosphate = 5-(methylsulfanyl)-alpha-D-ribose 1-phosphate + adenine [RHEA:11852]
